A KEGG organism pathway
Organism: Campylobacter bilis (Prokaryotes > Bacteria > Campylobacterota > Campylobacter)
Genes are placed on KEGG's reference pathway by orthology. The organism may not use every step.
Only part of this genome's gene assignments is listed here.

[Reaction sequence 1]
1) Acetyl-CoA <=> Acetyl phosphate. Acetyl-CoA + Orthophosphate <=> CoA + Acetyl phosphate (R00230, EC 2.3.1.8). Catalysed by phosphate acetyltransferase: pta (ACEN41_02935).
2) Acetyl phosphate <=> Acetate. ATP + Acetate <=> ADP + Acetyl phosphate (R00315, EC 2.7.2.1). Catalysed by acetate kinase: ACEN41_02940.

[Further reactions]
* Pyruvate <=> Acetyl-CoA. 2 Reduced ferredoxin + Acetyl-CoA + CO2 + 2 H+ <=> 2 Oxidized ferredoxin + Pyruvate + CoA (R01196, EC 1.2.7.1, 1.2.7.11). Catalysed by 2-oxoglutarate/2-oxoacid ferredoxin oxidoreductase subunit alpha: ACEN41_02180; 2-oxoglutarate/2-oxoacid ferredoxin oxidoreductase subunit beta: ACEN41_02185; pyruvate-ferredoxin/flavodoxin oxidoreductase: nifJ (ACEN41_06440).
* Pyruvate <=> Acetyl-CoA. Pyruvate + CoA + Oxidized flavodoxin <=> Acetyl-CoA + CO2 + Reduced flavodoxin (R10866, EC 1.2.8.1). Catalysed by pyruvate-ferredoxin/flavodoxin oxidoreductase: nifJ.
* Oxaloacetate <=> (S)-Malate. (S)-Malate + NAD+ <=> Oxaloacetate + NADH + H+ (R00342, EC 1.1.1.37). Catalysed by malate dehydrogenase: ACEN41_02160.
* Phosphoenolpyruvate => Pyruvate. ATP + Pyruvate <=> ADP + Phosphoenolpyruvate (R00200, EC 2.7.1.40). Catalysed by pyruvate kinase: pyk (ACEN41_01470).
* Acetyl-CoA => Malonyl-CoA. ATP + Acetyl-CoA + HCO3- <=> ADP + Orthophosphate + Malonyl-CoA (R00742, EC 6.4.1.2). Catalysed by acetyl-CoA carboxylase, biotin carboxylase subunit: ACEN41_05630; acetyl-CoA carboxylase carboxyl transferase subunit alpha: ACEN41_01730; acetyl-CoA carboxylase carboxyl transferase subunit beta: accD (ACEN41_00375); acetyl-CoA carboxylase biotin carboxyl carrier protein: accB (ACEN41_05635).
* Acetyl-CoA => alpha-Isopropylmalate. alpha-Isopropylmalate + CoA <=> Acetyl-CoA + 3-Methyl-2-oxobutanoic acid + H2O (R01213, EC 2.3.3.13). Catalysed by 2-isopropylmalate synthase: leuA (ACEN41_07490).
* Phosphoenolpyruvate => Pyruvate. Nucleoside triphosphate + Pyruvate <=> NDP + Phosphoenolpyruvate (R02320, EC 2.7.1.40). Catalysed by pyruvate kinase: pyk.
* (S)-Malate <=> Fumarate. (S)-Malate <=> Fumarate + H2O (R01082, EC 4.2.1.2). Catalysed by fumarate hydratase, class II: fumC (ACEN41_05870).
* Ethanol <=> Acetaldehyde. Ethanol + NADP+ <=> Acetaldehyde + NADPH + H+ (R00746, EC 1.1.1.2). Catalysed by alcohol dehydrogenase (NADP+): ACEN41_06730.

This pathway is Pyruvate metabolism - Campylobacter bilis.
KEGG pathway cbii00620
Class: Metabolism > Carbohydrate metabolism

[Modules complete in this genome]
* Phosphate acetyltransferase-acetate kinase pathway, acetyl-CoA => acetate (M00579)
* Pyruvate oxidation, pyruvate => acetyl-CoA (M00307)
